A KEGG organism pathway
Organism: Rana temporaria (common frog) (Eukaryotes > Animals > Amphibians > Anura)
The steps and any description are KEGG's general ones. This genome's genes are matched to them by orthology.

## Reaction sequence 1
(1) N-Acylsphingosine => Galactosylceramide. UDP-alpha-D-galactose + N-Acylsphingosine <=> UDP + Galactosylceramide (R01500, EC 2.4.1.47). Catalysed by ceramide galactosyltransferase: UGT8 (120918452).
(2) Galactosylceramide => Sulfatide. 3'-Phosphoadenylyl sulfate + Galactosylceramide <=> Adenosine 3',5'-bisphosphate + Sulfatide (R04017, EC 2.8.2.11). Catalysed by galactosylceramide sulfotransferase: GAL3ST1 (120939737).
(3) New starting compound: 1-Alkyl-2-acylglycerol => Galactosyl-1-alkyl-2-acylglycerol. 1-Alkyl-2-acylglycerol + UDP-alpha-D-galactose <=> Galactosyl-1-alkyl-2-acylglycerol + UDP (R10804, EC 2.4.1.47). Catalysed by ceramide galactosyltransferase: UGT8.
(4) Galactosyl-1-alkyl-2-acylglycerol => Seminolipid. 3'-Phosphoadenylyl sulfate + Galactosyl-1-alkyl-2-acylglycerol <=> Adenosine 3',5'-bisphosphate + Seminolipid (R10805, EC 2.8.2.11). Catalysed by galactosylceramide sulfotransferase: GAL3ST1.

## Further reactions
1-(1-Alkenyl)-sn-glycero-3-phosphocholine => sn-Glycero-3-phosphocholine. 1-(1-Alkenyl)-sn-glycero-3-phosphocholine + H2O <=> Aldehyde + sn-Glycero-3-phosphocholine (R02745, EC 3.3.2.2). Catalysed by alkenylglycerophosphocholine hydrolase: 120915325, TMEM86A (120917021).
sn-Glycero-3-phosphoethanolamine => 1-(1-Alkenyl)-sn-glycero-3-phosphoethanolamine. 1-(1-Alkenyl)-sn-glycero-3-phosphoethanolamine + H2O <=> Aldehyde + sn-Glycero-3-phosphoethanolamine (R03415, EC 3.3.2.2). Catalysed by alkenylglycerophosphocholine hydrolase: 120915325, TMEM86A.
1-(1-Alkenyl)-sn-glycero-3-phosphoethanolamine => O-1-Alk-1-enyl-2-acyl-sn-glycero-3-phosphoethanolamine. Acyl-CoA + 1-(1-Alkenyl)-sn-glycero-3-phosphoethanolamine <=> CoA + O-1-Alk-1-enyl-2-acyl-sn-glycero-3-phosphoethanolamine (R04413, EC 2.3.1.121). Catalysed by lysophospholipid acyltransferase: LPCAT4 (120940563).
O-1-Alk-1-enyl-2-acyl-sn-glycero-3-phosphoethanolamine => 1-(1-Alkenyl)-sn-glycero-3-phosphoethanolamine. O-1-Alk-1-enyl-2-acyl-sn-glycero-3-phosphoethanolamine + H2O <=> 1-(1-Alkenyl)-sn-glycero-3-phosphoethanolamine + Carboxylate (R07379, EC 3.1.1.4). Catalysed by secretory phospholipase A2: 120915389, 120916869, 120917655, PLA2G12A (120917693), PROCA1 (120927691), PLA2G1B (120937270), PLA2G10 (120943522), PLA2G12B (120947188); phospholipase B1, membrane-associated: PLB1 (120935801); cytosolic phospholipase A2: 120920799, 120920948, 120921142, 120924718, 120924719, 120924720, PLA2G4A (120945539), 120946099; calcium-independent phospholipase A2: PLA2G6 (120945396); HRAS-like suppressor 3: 120917343, 120917619, 120917620.
1-(1-Alkenyl)-sn-glycero-3-phosphoethanolamine => 1-(1-Alkenyl)-sn-glycerol. 1-(1-Alkenyl)-sn-glycero-3-phosphoethanolamine + H2O <=> 1-(1-Alkenyl)-sn-glycerol + Ethanolamine phosphate (R07380, EC 3.1.4.-). Catalysed by ectonucleotide pyrophosphatase/phosphodiesterase family member 6: ENPP6 (120921367).
1-(1-Alkenyl)-sn-glycero-3-phosphoethanolamine => 1-(1-Alkenyl)-sn-glycero-3-phosphate. 1-(1-Alkenyl)-sn-glycero-3-phosphoethanolamine + H2O <=> 1-(1-Alkenyl)-sn-glycero-3-phosphate + Ethanolamine (R07388, EC 3.1.4.39). Catalysed by ectonucleotide pyrophosphatase/phosphodiesterase family member 2: ENPP2 (120941487); lysophospholipase D: GDPD1 (120927531), 120943070.
O-1-Alk-1-enyl-2-acyl-sn-glycero-3-phosphoethanolamine <=> 1-Alkenyl-2-acylglycerol. O-1-Alk-1-enyl-2-acyl-sn-glycero-3-phosphoethanolamine + CMP <=> 1-Alkenyl-2-acylglycerol + CDP-ethanolamine (R07384, EC 2.7.8.1). Catalysed by ethanolaminephosphotransferase: SELENOI (120936208), 120941278; choline/ethanolamine phosphotransferase: 120927217.
O-1-Alk-1-enyl-2-acyl-sn-glycero-3-phosphoethanolamine => 2-Acyl-1-(1-alkenyl)-sn-glycero-3-phosphate. O-1-Alk-1-enyl-2-acyl-sn-glycero-3-phosphoethanolamine + H2O <=> 2-Acyl-1-(1-alkenyl)-sn-glycero-3-phosphate + Ethanolamine (R07385, EC 3.1.4.4). Catalysed by phospholipase D1/2: PLD2 (120933608), PLD1 (120936751); phospholipase D3/4: PLD3 (120913291).
1-Alkyl-2-acetyl-sn-glycerol => 2-Acetyl-1-alkyl-sn-glycero-3-phosphocholine. CDP-choline + 1-Alkyl-2-acetyl-sn-glycerol <=> CMP + 2-Acetyl-1-alkyl-sn-glycero-3-phosphocholine (R04321, EC 2.7.8.2). Catalysed by diacylglycerol cholinephosphotransferase: CHPT1 (120932135); choline/ethanolamine phosphotransferase: 120927217.
2-Acetyl-1-alkyl-sn-glycero-3-phosphocholine => 1-Organyl-2-lyso-sn-glycero-3-phosphocholine. 2-Acetyl-1-alkyl-sn-glycero-3-phosphocholine + H2O <=> 1-Organyl-2-lyso-sn-glycero-3-phosphocholine + Acetate (R04452, EC 3.1.1.47). Catalysed by platelet-activating factor acetylhydrolase: 120927201, PLA2G7 (120936246); platelet-activating factor acetylhydrolase IB subunit alpha: PAFAH1B1 (120927640); platelet-activating factor acetylhydrolase IB subunit beta/gamma: PAFAH1B3 (120916373), PAFAH1B2 (120916597).
1-Organyl-2-lyso-sn-glycero-3-phosphocholine => 2-Acetyl-1-alkyl-sn-glycero-3-phosphocholine. Acetyl-CoA + 1-Organyl-2-lyso-sn-glycero-3-phosphocholine <=> CoA + 2-Acetyl-1-alkyl-sn-glycero-3-phosphocholine (R03437, EC 2.3.1.67). Catalysed by lysophosphatidylcholine acyltransferase / lyso-PAF acetyltransferase: LPCAT2 (120917451), LPCAT1 (120940581); lysophospholipid acyltransferase: LPCAT4.
1-Organyl-2-lyso-sn-glycero-3-phosphocholine => 1-Radyl-2-acyl-sn-glycero-3-phosphocholine. Acyl-CoA + 1-Organyl-2-lyso-sn-glycero-3-phosphocholine <=> CoA + 1-Radyl-2-acyl-sn-glycero-3-phosphocholine (R03438, EC 2.3.1.23). Catalysed by lysophosphatidylcholine acyltransferase / lyso-PAF acetyltransferase: LPCAT2, LPCAT1.
1-Radyl-2-acyl-sn-glycero-3-phosphocholine => 1-Organyl-2-lyso-sn-glycero-3-phosphocholine. 1-Radyl-2-acyl-sn-glycero-3-phosphocholine + H2O <=> 1-Organyl-2-lyso-sn-glycero-3-phosphocholine + Carboxylate (R07387, EC 3.1.1.4). Catalysed by secretory phospholipase A2: 120915389, 120916869, 120917655, PLA2G12A, PROCA1, PLA2G1B, PLA2G10, PLA2G12B; phospholipase B1, membrane-associated: PLB1; cytosolic phospholipase A2: 120920799, 120920948, 120921142, 120924718, 120924719, 120924720, PLA2G4A, 120946099; calcium-independent phospholipase A2: PLA2G6; HRAS-like suppressor 3: 120917343, 120917619, 120917620.
2-Acyl-1-alkyl-sn-glycero-3-phosphate => 1-Alkyl-2-acylglycerol. 2-Acyl-1-alkyl-sn-glycero-3-phosphate + H2O <=> 1-Alkyl-2-acylglycerol + Orthophosphate (R04162, EC 3.1.3.4). Catalysed by phospholipid phosphatase: PLPP2 (120910049), PLPP1 (120928354), 120933440, PLPP3 (120946103).
1-Alkyl-2-acylglycerol => 1-Alkyl-2-acylglycerophosphoethanolamine. CDP-ethanolamine + 1-Alkyl-2-acylglycerol <=> CMP + 1-Alkyl-2-acylglycerophosphoethanolamine (R06364, EC 2.7.8.1). Catalysed by ethanolaminephosphotransferase: SELENOI, 120941278; choline/ethanolamine phosphotransferase: 120927217.
1-Alkyl-2-acylglycerophosphoethanolamine => O-1-Alk-1-enyl-2-acyl-sn-glycero-3-phosphoethanolamine. 1-Alkyl-2-acylglycerophosphoethanolamine + 2 Ferrocytochrome b5 + Oxygen + 2 H+ <=> O-1-Alk-1-enyl-2-acyl-sn-glycero-3-phosphoethanolamine + 2 Ferricytochrome b5 + 2 H2O (R04571, EC 1.14.19.77). Catalysed by plasmanylethanolamine desaturase: 120919140.
1-Alkyl-2-acylglycerol => 1-Radyl-2-acyl-sn-glycero-3-phosphocholine. 1-Alkyl-2-acylglycerol + CDP-choline <=> 1-Radyl-2-acyl-sn-glycero-3-phosphocholine + CMP (R07389, EC 2.7.8.2). Catalysed by diacylglycerol cholinephosphotransferase: CHPT1; choline/ethanolamine phosphotransferase: 120927217.
Acylglycerone phosphate => O-Alkylglycerone phosphate. Acylglycerone phosphate + Long-chain alcohol <=> O-Alkylglycerone phosphate + Long-chain acid anion (R04311, EC 2.5.1.26). Catalysed by alkyldihydroxyacetonephosphate synthase: AGPS (120943970).

This pathway is Ether lipid metabolism - Rana temporaria (common frog).
KEGG pathway rtem00565
Class: Metabolism > Lipid metabolism

## Modules complete in this genome
Sulfoglycolipids biosynthesis, ceramide/1-alkyl-2-acylglycerol => sulfatide/seminolipid (M00067)
